# Cellular respiration > tricarboxylic acid cycle > isocitrate dehydrogenase heterodimer > regulatory component

Organism: Zea mays
Source: MapMan bin assignment (PLAZA 5.0)

Genes assigned to this bin (2):
- LOC100272953 (uncharacterized LOC100272953)
- LOC542698 (isocitrate dehydrogenase [NAD] regulatory subunit 1, mitochondrial)

Identifier: 2.3.3.2
Parent bin: Cellular respiration > tricarboxylic acid cycle > isocitrate dehydrogenase heterodimer
